ADP-L-glycero-beta-D-manno-heptose biosynthesis in Lawsonia intracellularis PHE/MN1-00

Class: Nucleotide-sugar biosynthesis. Proteins placed by automatic annotation (unreviewed entries).

Sub-pathway: ADP-L-glycero-beta-D-manno-heptose from D-glycero-beta-D-manno-heptose 7-phosphate
Step 4 of 4: ADP-glyceromanno-heptose 6-epimerase (EC 5.1.3.20). Genes: hldD (LI0621, Q1MQQ2)
  ADP-D-glycero-beta-D-manno-heptose = ADP-L-glycero-beta-D-manno-heptose [RHEA:17577]
